L-lysine degradation via saccharopine pathway in Pluvianellus socialis

Class: Amino-acid degradation. Proteins placed by automatic annotation (unreviewed entries).

Sub-pathway: glutaryl-CoA from L-lysine
Step 1 of 6: saccharopine dehydrogenase (NADP(+), L-lysine-forming) (EC 1.5.1.8); saccharopine dehydrogenase (NAD(+), L-glutamate-forming) (EC 1.5.1.9). Genes: Aass (PLUSOC_R10102, A0A7L3D8Q7)
  L-saccharopine + NADP(+) + H2O = L-lysine + 2-oxoglutarate + NADPH + H(+) [RHEA:19373]
  L-saccharopine + NAD(+) + H2O = (S)-2-amino-6-oxohexanoate + L-glutamate + NADH + H(+) [RHEA:24520]

Not placed at a step:
Other members. Genes: Dlst (PLUSOC_R07074, A0A7L3CWH1)
